Organism: Pelagivirga sediminicola. Proteins placed by automatic annotation (unreviewed entries).

Member: cytochrome-c oxidase (EC 7.1.1.9). Genes: ctaD (DC366_14330, A0A2T7G4E9), ccoN (DC366_08290, A0A2T7G733), ctaD (DC366_04300, A0A2T7G9B3), ccoN (DC366_05260, A0A2T7G9V7)
  4 Fe(II)-[cytochrome c] + O2 + 8 H(+)(in) = 4 Fe(III)-[cytochrome c] + 2 H2O + 4 H(+)(out) [RHEA:11436]
Other members. Genes: ccoP (DC366_08275, A0A2T7G770), ccoP (DC366_05275, A0A2T7GAD7)

Pathway: oxidative phosphorylation (energy metabolism) in Pelagivirga sediminicola.
